Endometrial cancer - Panthera leo (lion)
KEGG pathway plez05213
Organism: Panthera leo (lion) (Eukaryotes > Animals > Mammals > Carnivora)
Genes are placed on KEGG's reference pathway by orthology. The organism may not use every step.
Class: Human Diseases > Cancer: specific types

Endometrial cancer (EC) is the most common gynaecological malignancy and the fourth most common malignancy in women in the developed world after breast, colorectal and lung cancer. Two types of endometrial carcinoma are distinguished with respect to biology and clinical course. Type-I carcinoma is related to hyperestrogenism by association with endometrial hyperplasia, frequent expression of estrogen and progesterone receptors and younger age, whereas type-II carcinoma is unrelated to estrogen, associated with atrophic endometrium, frequent lack of estrogen and progesterone receptors and older age. The morphologic differences in these cancers are mirrored in their molecular genetic profile with type I showing defects in DNA-mismatch repair and mutations in PTEN, K-ras, and beta-catenin, and type II showing aneuploidy, p53 mutations, and her2/neu amplification.

## Interactions and regulation (reference wiring, genes placed by orthology)
- Key: -> activation, -| inhibition, => induced expression, =| repressed expression, --- binding, -+- dissociation, ..> indirect effect, -/- lost interaction, ... state change.
- PTEN -/- Phosphatidylinositol-3,4,5-trisphosphate
- EGF -> EGFR
- EGFR -> PIK3CA group (PIK3CA, PIK3CD, PIK3CB, PIK3R2, PIK3R1, 122226940 [PIK3R1_2_3]); GRB2
- GRB2 -> SOS1/SOS2
- SOS1/SOS2 -> HRAS/KRAS/NRAS
- HRAS/KRAS/NRAS -> BRAF/RAF1
- BRAF/RAF1 -> MAP2K1/MAP2K2 (phosphorylation)
- MAP2K1/MAP2K2 -> MAPK1/MAPK3 (phosphorylation)
- PIK3CA group is linked to PDPK1 and ILK via Phosphatidylinositol-3,4,5-trisphosphate
- ILK -> AKT2/AKT3/AKT1 (phosphorylation)
- AKT2/AKT3/AKT1 -| CASP9; BAD; FOXO3 (phosphorylation)
- PDPK1 -> AKT2/AKT3/AKT1 (phosphorylation)
- KRAS -> BRAF/RAF1
- the complex of AXIN1/AXIN2 + GSK3B + APC2/APC -/- CTNNB1
- CTNNB1 -> TCF7/TCF7L2/LEF1
- TCF7/TCF7L2/LEF1 => MYC; CCND1
- TP53 -/- CDKN1A; GADD45G/GADD45B/GADD45A; BAX; BAK1; DDB2; POLK

## Genes
- PIK3CA (122198690): phosphatidylinositol-4,5-bisphosphate 3-kinase catalytic subunit alpha/beta/delta [K00922; EC 2.7.1.153]
- PIK3CD (122227659): phosphatidylinositol-4,5-bisphosphate 3-kinase catalytic subunit alpha/beta/delta [K00922; EC 2.7.1.153]
- PIK3CB (122229483): phosphatidylinositol-4,5-bisphosphate 3-kinase catalytic subunit alpha/beta/delta [K00922; EC 2.7.1.153]
- PTEN (122202835): phosphatidylinositol-3,4,5-trisphosphate 3-phosphatase and dual-specificity protein phosphatase PTEN [K01110; EC 3.1.3.16, 3.1.3.48, 3.1.3.67]
- APC2 (122213675): (RefSeq) adenomatous polyposis coli protein 2 isoform X1 [K02085]
- APC (122224009): (RefSeq) adenomatous polyposis coli protein isoform X1 [K02085]
- CTNNB1 (122229389): catenin beta 1 [K02105]
- AXIN1 (122209483): axin 1 [K02157]
- BAD (122200085): Bcl-2-antagonist of cell death [K02158]
- BAX (122207795): apoptosis regulator BAX [K02159]
- TCF7 (122217706): transcription factor 7 [K02620]
- PIK3R2 (122214173): phosphoinositide-3-kinase regulatory subunit alpha/beta/delta [K02649]
- PIK3R1 (122220865): phosphoinositide-3-kinase regulatory subunit alpha/beta/delta [K02649]
- 122226940: phosphoinositide-3-kinase regulatory subunit alpha/beta/delta [K02649]
- HRAS (122199586): GTPase HRas [K02833]
- GSK3B (122229720): glycogen synthase kinase 3 beta [K03083; EC 2.7.11.26]
- SOS1 (122216393): son of sevenless [K03099]
- SOS2 (122222562): son of sevenless [K03099]
- POLK (122221698): DNA polymerase kappa [K03511; EC 2.7.7.7]
- EGF (122217951): epidermal growth factor [K04357]
- EGFR (122205603): epidermal growth factor receptor [K04361; EC 2.7.10.1]
- GRB2 (122207289): growth factor receptor-bound protein 2 [K04364]
- BRAF (122212673): B-Raf proto-oncogene serine/threonine-protein kinase [K04365; EC 2.7.11.1]
- RAF1 (122203952): RAF proto-oncogene serine/threonine-protein kinase [K04366; EC 2.7.11.1]
- MAP2K1 (122221892): mitogen-activated protein kinase kinase 1 [K04368; EC 2.7.12.2]
- MAP2K2 (122213780): mitogen-activated protein kinase kinase 2 [K04369; EC 2.7.12.2]
- MAPK1 (122203763): mitogen-activated protein kinase 1/3 [K04371; EC 2.7.11.24]
- MAPK3 (122209715): mitogen-activated protein kinase 1/3 [K04371; EC 2.7.11.24]
- MYC (122211098): Myc proto-oncogene protein [K04377]
- AXIN2 (122206748): axin 2 [K04385]
- CASP9 (122227112): caspase 9 [K04399; EC 3.4.22.62]
- GADD45G (122205079): growth arrest and DNA-damage-inducible protein [K04402]
- GADD45B (122213261): growth arrest and DNA-damage-inducible protein [K04402]
- GADD45A (122227766): growth arrest and DNA-damage-inducible protein [K04402]
- TP53 (122206426): tumor protein p53 [K04451]
- AKT2 (122209105): RAC serine/threonine-protein kinase [K04456; EC 2.7.11.1]
- AKT3 (122212478): RAC serine/threonine-protein kinase [K04456; EC 2.7.11.1]
- AKT1 (122223188): RAC serine/threonine-protein kinase [K04456; EC 2.7.11.1]
- TCF7L2 (122202378): transcription factor 7-like 2 [K04491]
- LEF1 (122217968): lymphoid enhancer-binding factor 1 [K04492]
- CCND1 (122199681): G1/S-specific cyclin-D1 [K04503]
- ERBB2 (122206411): receptor tyrosine-protein kinase erbB-2 [K05083; EC 2.7.10.1]
- 122207772: cadherin 1, type 1, E-cadherin [K05689]
- CDH1 (122208451): cadherin 1, type 1, E-cadherin [K05689]
- CTNNA3 (122202139): (RefSeq) catenin alpha-3 isoform X1 [K05691]
- CTNNA2 (122216251): (RefSeq) catenin alpha-2 isoform X1 [K05691]
- CTNNA1 (122218240): (RefSeq) catenin alpha-1 isoform X1 [K05691]
- ILK (122199234): integrin-linked kinase [K06272; EC 2.7.11.1]
- PDPK1 (122209807): 3-phosphoinositide dependent protein kinase-1 [K06276; EC 2.7.11.1]
- CDKN1A (122219837): cyclin-dependent kinase inhibitor 1A [K06625]
- KRAS (122224356): GTPase KRas [K07827]
- NRAS (122228482): GTPase NRas [K07828]
- MLH1 (122229432): DNA mismatch repair protein MLH1 [K08734]
- FOXO3 (122220244): forkhead box protein O3 [K09408]
- DDB2 (122199249): DNA damage-binding protein 2 [K10140]
- BAK1 (122219783): Bcl-2 homologous antagonist/killer [K14021]
